A KEGG organism pathway
Organism: Acinetobacter bereziniae (Prokaryotes > Bacteria > other Gammaproteobacteria > Acinetobacter)
Genes are placed on KEGG's reference pathway by orthology. The organism may not use every step.

## Reaction sequence 1
Step 1: L-Valine <=> 3-Methyl-2-oxobutanoic acid. L-Valine + 2-Oxoglutarate <=> 3-Methyl-2-oxobutanoic acid + L-Glutamate (R01214, EC 2.6.1.42). Catalysed by branched-chain amino acid aminotransferase: BSR55_03795.
Step 2: 3-Methyl-2-oxobutanoic acid => 2-Dehydropantoate. 5,10-Methylenetetrahydrofolate + 3-Methyl-2-oxobutanoic acid + H2O <=> Tetrahydrofolate + 2-Dehydropantoate (R01226, EC 2.1.2.11). Catalysed by 3-methyl-2-oxobutanoate hydroxymethyltransferase: BSR55_03000.
Step 3: 2-Dehydropantoate <=> (R)-Pantoate. (R)-Pantoate + NADP+ <=> 2-Dehydropantoate + NADPH + H+ (R02472, EC 1.1.1.169). Catalysed by 2-dehydropantoate 2-reductase: BSR55_08455.
Step 4: New starting compound: L-Aspartate => beta-Alanine. L-Aspartate <=> beta-Alanine + CO2 (R00489, EC 4.1.1.11). Catalysed by aspartate 1-decarboxylase: BSR55_05075.
Step 5: (R)-Pantoate + beta-Alanine => Pantothenate. ATP + (R)-Pantoate + beta-Alanine <=> AMP + Diphosphate + Pantothenate (R02473, EC 6.3.2.1). Catalysed by pantoate--beta-alanine ligase: BSR55_03005.

## Reaction sequence 2
Step 1: Pantothenate => D-4'-Phosphopantothenate. ATP + Pantothenate <=> ADP + D-4'-Phosphopantothenate (R03018, EC 2.7.1.33). Catalysed by type III pantothenate kinase: BSR55_18200.
Step 2: D-4'-Phosphopantothenate => (R)-4'-Phosphopantothenoyl-L-cysteine. CTP + D-4'-Phosphopantothenate + L-Cysteine <=> CMP + Diphosphate + (R)-4'-Phosphopantothenoyl-L-cysteine (R04231, EC 6.3.2.5). Catalysed by phosphopantothenoylcysteine decarboxylase / phosphopantothenate---cysteine ligase: BSR55_02665.
Step 3: (R)-4'-Phosphopantothenoyl-L-cysteine => Pantetheine 4'-phosphate. (R)-4'-Phosphopantothenoyl-L-cysteine <=> Pantetheine 4'-phosphate + CO2 (R03269, EC 4.1.1.36). Catalysed by phosphopantothenoylcysteine decarboxylase / phosphopantothenate---cysteine ligase: BSR55_02665.
Step 4: Pantetheine 4'-phosphate <=> Dephospho-CoA. ATP + Pantetheine 4'-phosphate <=> Diphosphate + Dephospho-CoA (R03035, EC 2.7.7.3). Catalysed by pantetheine-phosphate adenylyltransferase: BSR55_05180.
Step 5: Dephospho-CoA => CoA. ATP + Dephospho-CoA <=> ADP + CoA (R00130, EC 2.7.1.24). Catalysed by dephospho-CoA kinase: BSR55_19530.

## Further reactions
- Pantetheine 4'-phosphate <=> Dephospho-CoA. Dephospho-CoA + H2O <=> Pantetheine 4'-phosphate + AMP (R03036, EC 3.6.1.9). Catalysed by nucleoside triphosphate diphosphatase: BSR55_02975.
- CoA + Apo-[acyl-carrier protein] => Acyl-carrier protein + Adenosine 3',5'-bisphosphate. CoA + Apo-[acyl-carrier protein] <=> Adenosine 3',5'-bisphosphate + Acyl-carrier protein (R01625, EC 2.7.8.-). Catalysed by 4'-phosphopantetheinyl transferase: BSR55_02910.
- Pyruvate => (S)-2-Acetolactate. (S)-2-Acetolactate + CO2 <=> 2 Pyruvate (R00226, EC 2.2.1.6). Catalysed by acetolactate synthase I/II/III large subunit: BSR55_02825; acetolactate synthase I/III small subunit: BSR55_02830.
- (S)-2-Acetolactate => (R)-2,3-Dihydroxy-3-methylbutanoate. (R)-2,3-Dihydroxy-3-methylbutanoate + NADP+ <=> (S)-2-Acetolactate + NADPH + H+ (R04439, EC 1.1.1.86). Catalysed by ketol-acid reductoisomerase: BSR55_02835.
- (R)-2,3-Dihydroxy-3-methylbutanoate => 3-Methyl-2-oxobutanoic acid. (R)-2,3-Dihydroxy-3-methylbutanoate <=> 3-Methyl-2-oxobutanoic acid + H2O (R04441, EC 4.2.1.9). Catalysed by dihydroxy-acid dehydratase: BSR55_21050.
- 3-Ureidopropionate => beta-Alanine. 3-Ureidopropionate + H2O <=> beta-Alanine + CO2 + Ammonia (R00905, EC 3.5.1.6). Catalysed by beta-ureidopropionase / N-carbamoyl-L-amino-acid hydrolase: BSR55_14325.
- Pantetheine => Pantetheine 4'-phosphate. ATP + Pantetheine <=> ADP + Pantetheine 4'-phosphate (R02971, EC 2.7.1.33). Catalysed by type III pantothenate kinase: BSR55_18200.
- N-((R)-Pantothenoyl)-L-cysteine => (R)-4'-Phosphopantothenoyl-L-cysteine. ATP + N-((R)-Pantothenoyl)-L-cysteine <=> ADP + (R)-4'-Phosphopantothenoyl-L-cysteine (R04391, EC 2.7.1.33). Catalysed by type III pantothenate kinase: BSR55_18200.

## Compounds on the reference map, across all species
CoA; Pyruvate; L-Aspartate; Adenosine 3',5'-bisphosphate; L-Cysteine; beta-Alanine; Uracil; 3-Methyl-2-oxobutanoic acid; L-Valine; Acyl-carrier protein; 5,6-Dihydrouracil; (R)-Pantoate; Spermine; Pantetheine; Pantothenate; Dephospho-CoA; 2-Dehydropantoate; (R)-4-Dehydropantoate; (R)-3,3-Dimethylmalate; Pantetheine 4'-phosphate; 3-Ureidopropionate; D-4'-Phosphopantothenate; Apo-[acyl-carrier protein]; N-((R)-Pantothenoyl)-L-cysteine; (R)-2,3-Dihydroxy-3-methylbutanoate; (R)-4'-Phosphopantothenoyl-L-cysteine; 3-Aminopropanal; Pantothenol; (S)-2-Acetolactate; (R)-4-Phosphopantoate

This pathway is Pantothenate and CoA biosynthesis - Acinetobacter bereziniae.
KEGG pathway aber00770
Class: Metabolism > Metabolism of cofactors and vitamins

## Modules complete in this genome
- Valine/isoleucine biosynthesis, pyruvate => valine / 2-oxobutanoate => isoleucine (M00019)
- Pantothenate biosynthesis, valine/L-aspartate => pantothenate (M00119)
- Coenzyme A biosynthesis, pantothenate => CoA (M00120)

## Related pathways
- Glycolysis / Gluconeogenesis; Pyrimidine metabolism; Alanine, aspartate and glutamate metabolism; Cysteine and methionine metabolism; Arginine and proline metabolism; beta-Alanine metabolism; Propanoate metabolism
